Mycobactin biosynthesis in Brevibacterium iodinum ATCC 49514

Class: Siderophore biosynthesis. Proteins placed by automatic annotation (unreviewed entries).

Other members. Genes: BI49514_00073 (A0A2H1HNN1)
